Gluconeogenesis in Aeromicrobium phoceense

Class: Carbohydrate biosynthesis. Proteins placed by automatic annotation (unreviewed entries).

Member: phosphoenolpyruvate carboxykinase (GTP) (EC 4.1.1.32). Genes: pckG (H1W00_11190, A0A838XG83)
  oxaloacetate + GTP = phosphoenolpyruvate + GDP + CO2 [RHEA:10388]
Member: fructose-bisphosphatase (EC 3.1.3.11). Genes: glpX (H1W00_07095, A0A838X9R4)
  beta-D-fructose 1,6-bisphosphate + H2O = beta-D-fructose 6-phosphate + phosphate [RHEA:11064]
Member: triose-phosphate isomerase (EC 5.3.1.1). Genes: tpiA (H1W00_10170, A0A838XBH7)
  D-glyceraldehyde 3-phosphate = dihydroxyacetone phosphate [RHEA:18585]
